Molybdopterin biosynthesis in Paenibacillus polysaccharolyticus

Class: Cofactor biosynthesis. Proteins placed by automatic annotation (unreviewed entries).

Member: molybdopterin molybdotransferase (EC 2.10.1.1). Genes: SAMN05720606_10353 (A0A1G5DVW4)
  adenylyl-molybdopterin + molybdate = Mo-molybdopterin + AMP + H(+) [RHEA:35047]
Member: GTP 3',8-cyclase (EC 4.1.99.22). Genes: moaA (SAMN05720606_103242, A0A1G5EDQ4), moaA (SAMN05720606_11315, A0A1G5K4L1)
  GTP + AH2 + S-adenosyl-L-methionine = (8S)-3',8-cyclo-7,8-dihydroguanosine 5'-triphosphate + 5'-deoxyadenosine + L-methionine + A + H(+) [RHEA:49576]
Member: cyclic pyranopterin monophosphate synthase (EC 4.6.1.17). Genes: moaC (SAMN05720606_105165, A0A1G5G8Z3)
  (8S)-3',8-cyclo-7,8-dihydroguanosine 5'-triphosphate = cyclic pyranopterin phosphate + diphosphate [RHEA:49580]
Other members. Genes: SAMN05720606_109250 (A0A1G5IY76)
